Pentose and glucuronate interconversions - Candidatus Westeberhardia cardiocondylae
KEGG pathway wca00040
Organism: Candidatus Westeberhardia cardiocondylae (Prokaryotes > Bacteria > Enterobacteria > Westeberhardia)
Projected from a reference pathway through KEGG orthologs, so not all of it need apply to this organism.
Only part of this genome's gene assignments is listed here.
Class: Metabolism > Carbohydrate metabolism

## Reactions
* D-Ribulose 5-phosphate <=> D-Xylulose 5-phosphate (R01529, EC 5.1.3.1). Catalysed by ribulose-phosphate 3-epimerase: rpe (WEOB_067).
